superpathway of adenosine nucleotides de novo biosynthesis I

Organism: Zea mays
Source: CornCyc table of 20230103 (computationally predicted pathway/genome database)

Steps:
[adenosine ribonucleotides de novo biosynthesis]
1. L-aspartate + IMP + GTP => adenylosuccinate + phosphate + GDP + 2 H+ (EC 6.3.4.4; ADENYLOSUCCINATE-SYNTHASE-RXN)
   enzyme: adenylosuccinate synthetase, encoded by Zm00001eb005660, Zm00001eb054000
2. adenylosuccinate => AMP + fumarate (EC 4.3.2.2; AMPSYN-RXN)
   enzyme: adenylosuccinate lyase, encoded by Zm00001eb015040, Zm00001eb113520, Zm00001eb297360, Zm00001eb319880, Zm00001eb395810
3. ATP + AMP <=> 2 ADP (EC 2.7.4.3; ADENYL-KIN-RXN)
   enzyme: adenylate kinase, encoded by Zm00001eb002420, Zm00001eb066700, Zm00001eb066720, Zm00001eb066740, Zm00001eb066750, Zm00001eb066760, Zm00001eb109850, Zm00001eb133450, Zm00001eb138610, Zm00001eb158850, Zm00001eb177670, Zm00001eb239710, Zm00001eb260410, Zm00001eb261190, Zm00001eb305840, Zm00001eb370400, Zm00001eb377150, Zm00001eb411760, Zm00001eb433400
[adenosine deoxyribonucleotides de novo biosynthesis I]
4. ADP + a reduced thioredoxin => dADP + an oxidized thioredoxin + H2O (EC 1.17.4.1; ADPREDUCT-RXN)
   no enzyme is linked to this step in the database
5. ATP + dADP => ADP + dATP (EC 2.7.4.6; DADPKIN-RXN)
   enzyme: nucleoside-diphosphate kinase, encoded by Zm00001eb410190, Zm00001eb345550, Zm00001eb321790, Zm00001eb297860, Zm00001eb182590, Zm00001eb091050, Zm00001eb081910, Zm00001eb023820

Genes (34): Zm00001eb005660, Zm00001eb054000, Zm00001eb015040, Zm00001eb113520, Zm00001eb297360, Zm00001eb319880, Zm00001eb395810, Zm00001eb002420, Zm00001eb066700, Zm00001eb066720, Zm00001eb066740, Zm00001eb066750, Zm00001eb066760, Zm00001eb109850, Zm00001eb133450, Zm00001eb138610, Zm00001eb158850, Zm00001eb177670, Zm00001eb239710, Zm00001eb260410, Zm00001eb261190, Zm00001eb305840, Zm00001eb370400, Zm00001eb377150, Zm00001eb411760, Zm00001eb433400, Zm00001eb410190, Zm00001eb345550, Zm00001eb321790, Zm00001eb297860, Zm00001eb182590, Zm00001eb091050, Zm00001eb081910, Zm00001eb023820

Identifier: PWY-7229
Pathway class: Purine Nucleotide De Novo Biosynthesis
Sub-pathways: adenosine deoxyribonucleotides de novo biosynthesis I; adenosine ribonucleotides de novo biosynthesis
Linked pathways: L-aspartate -> L-aspartate biosynthesis; IMP -> Inosine-5'-phosphate Biosynthesis
Evidence in the reference record: computational

Summary (from the reference record of this pathway):
The first purine nucleotide that is synthesized de novo is IMP (IMP). IMP is converted to adenylo-succinate by the enzyme adenylosuccinate synthetase, and the latter is converted to the first adenosine nucleotide, AMP (AMP), by the action of adenylosuccinate lyase. AMP is phosphorylated to ADP and subsequently to ATP. While the first phosphorylation is catalyzed by the dedicated enzyme adenylate kinase, reactions that convert ADP to ATP are numerous and found in multiple pathways, including fueling pathways such as anaerobic respiration, TCA-aerobic respiration, fermentation, and glycolysis. However, a major source for this conversion is the ATP synthase complex, which is membrane bound and utilizes the proton gradient across membranes to phosphorylate ADP. This is the reaction depicted in this pathway. ADP can also be converted to the deoxy form dADP (dADP) by the enzyme nucleoside diphosphate reductase. Once formed, dADP can be phosphorylated into the DNA building block dATP by the broad substrate range enzyme nucleoside diphosphate kinase. In bacterial systems genetic studies indicate that the majority of de novo purine biosynthetic genes are unlinked but may act as a single unit of regulation controlled by the `purR' repressor protein [PMID 2404765].
